# Purine metabolism - Pandoraea sp. NE5
KEGG pathway pann00230
Organism: Pandoraea sp. NE5 (Prokaryotes > Bacteria > Betaproteobacteria > Pandoraea)
Genes are placed on KEGG's reference pathway by orthology. The organism may not use every step.
Class: Metabolism > Nucleotide metabolism

De novo purine biosynthesis, PRPP + glutamine => IMP (module M00048, complete in this genome):
Step 1: 5-Phospho-alpha-D-ribose 1-diphosphate + L-Glutamine => 5-Phosphoribosylamine. 5-Phosphoribosylamine + Diphosphate + L-Glutamate <=> L-Glutamine + 5-Phospho-alpha-D-ribose 1-diphosphate + H2O (R01072, EC 2.4.2.14). Catalysed by amidophosphoribosyltransferase: purF (PanNE5_41670).
Step 2: 5-Phosphoribosylamine => 5'-Phosphoribosylglycinamide. ATP + 5-Phosphoribosylamine + Glycine <=> ADP + Orthophosphate + 5'-Phosphoribosylglycinamide (R04144, EC 6.3.4.13). Catalysed by phosphoribosylamine---glycine ligase: purD (PanNE5_25140).
Step 3: 5'-Phosphoribosylglycinamide => 5'-Phosphoribosyl-N-formylglycinamide. 10-Formyltetrahydrofolate + 5'-Phosphoribosylglycinamide <=> Tetrahydrofolate + 5'-Phosphoribosyl-N-formylglycinamide (R04325, EC 2.1.2.2). Catalysed by phosphoribosylglycinamide formyltransferase 1: purN (PanNE5_24230). Alternatively: Formate + ATP + 5'-Phosphoribosylglycinamide <=> ADP + Orthophosphate + 5'-Phosphoribosyl-N-formylglycinamide (R06974, EC 6.3.1.21). Catalysed by phosphoribosylglycinamide formyltransferase 2: purT (PanNE5_40610).
Step 4: 5'-Phosphoribosyl-N-formylglycinamide => 2-(Formamido)-N1-(5'-phosphoribosyl)acetamidine. ATP + 5'-Phosphoribosyl-N-formylglycinamide + L-Glutamine + H2O <=> ADP + Orthophosphate + 2-(Formamido)-N1-(5'-phosphoribosyl)acetamidine + L-Glutamate (R04463, EC 6.3.5.3). Catalysed by phosphoribosylformylglycinamidine synthase: purL (PanNE5_34490).
Step 5: 2-(Formamido)-N1-(5'-phosphoribosyl)acetamidine => Aminoimidazole ribotide. ATP + 2-(Formamido)-N1-(5'-phosphoribosyl)acetamidine <=> ADP + Orthophosphate + Aminoimidazole ribotide (R04208, EC 6.3.3.1). Catalysed by phosphoribosylformylglycinamidine cyclo-ligase: purM (PanNE5_23630).
Step 6: Aminoimidazole ribotide => 5-Carboxyamino-1-(5-phospho-D-ribosyl)imidazole. ATP + Aminoimidazole ribotide + HCO3- <=> ADP + Orthophosphate + 5-Carboxyamino-1-(5-phospho-D-ribosyl)imidazole (R07404, EC 6.3.4.18). Catalysed by 5-(carboxyamino)imidazole ribonucleotide synthase: purK (PanNE5_26600).
Step 7: 5-Carboxyamino-1-(5-phospho-D-ribosyl)imidazole <=> 1-(5-Phospho-D-ribosyl)-5-amino-4-imidazolecarboxylate (R07405, EC 5.4.99.18). Catalysed by 5-(carboxyamino)imidazole ribonucleotide mutase: purE (PanNE5_26590).
Step 8: 1-(5-Phospho-D-ribosyl)-5-amino-4-imidazolecarboxylate <=> 1-(5'-Phosphoribosyl)-5-amino-4-(N-succinocarboxamide)-imidazole. ATP + 1-(5-Phospho-D-ribosyl)-5-amino-4-imidazolecarboxylate + L-Aspartate <=> ADP + Orthophosphate + 1-(5'-Phosphoribosyl)-5-amino-4-(N-succinocarboxamide)-imidazole (R04591, EC 6.3.2.6). Catalysed by phosphoribosylaminoimidazole-succinocarboxamide synthase: purC (PanNE5_26580).
Step 9: 1-(5'-Phosphoribosyl)-5-amino-4-(N-succinocarboxamide)-imidazole <=> 1-(5'-Phosphoribosyl)-5-amino-4-imidazolecarboxamide. 1-(5'-Phosphoribosyl)-5-amino-4-(N-succinocarboxamide)-imidazole <=> Fumarate + 1-(5'-Phosphoribosyl)-5-amino-4-imidazolecarboxamide (R04559, EC 4.3.2.2). Catalysed by adenylosuccinate lyase: purB (PanNE5_05270).
Step 10: 1-(5'-Phosphoribosyl)-5-amino-4-imidazolecarboxamide => 1-(5'-Phosphoribosyl)-5-formamido-4-imidazolecarboxamide. 10-Formyltetrahydrofolate + 1-(5'-Phosphoribosyl)-5-amino-4-imidazolecarboxamide <=> Tetrahydrofolate + 1-(5'-Phosphoribosyl)-5-formamido-4-imidazolecarboxamide (R04560, EC 2.1.2.3). Catalysed by phosphoribosylaminoimidazolecarboxamide formyltransferase / IMP cyclohydrolase: purH (PanNE5_20580).
Step 11: 1-(5'-Phosphoribosyl)-5-formamido-4-imidazolecarboxamide <=> IMP. IMP + H2O <=> 1-(5'-Phosphoribosyl)-5-formamido-4-imidazolecarboxamide (R01127, EC 3.5.4.10). Catalysed by phosphoribosylaminoimidazolecarboxamide formyltransferase / IMP cyclohydrolase: purH.

Adenine ribonucleotide degradation, AMP => Urate (module M00958, complete in this genome):
Step 1: AMP => IMP. Reaction R00181. No gene is listed for this step.
Step 2: IMP => Inosine. IMP + H2O <=> Inosine + Orthophosphate (R01126, EC 3.1.3.5). Catalysed by 5'-nucleotidase: PanNE5_06230; 5'/3'-nucleotidase: surE (PanNE5_41170).
Step 3: From the substrate of step 1: AMP => Adenosine. AMP + H2O <=> Adenosine + Orthophosphate (R00183, EC 3.1.3.5). Catalysed by 5'-nucleotidase: PanNE5_06230; 5'/3'-nucleotidase: surE.
Step 4: Adenosine => Inosine. Adenosine + H2O <=> Inosine + Ammonia (R01560, EC 3.5.4.4). Catalysed by purine-nucleoside/S-methyl-5'-thioadenosine phosphorylase / adenosine deaminase: PanNE5_33730.
Step 5: Inosine <=> Hypoxanthine. Inosine + Orthophosphate <=> Hypoxanthine + alpha-D-Ribose 1-phosphate (R01863, EC 2.4.2.1). Catalysed by purine-nucleoside/S-methyl-5'-thioadenosine phosphorylase / adenosine deaminase: PanNE5_33730; purine/pyrimidine-nucleoside phosphorylase: PanNE5_23840.
Step 6: Hypoxanthine => Xanthine. Hypoxanthine + NAD+ + H2O <=> Xanthine + NADH + H+ (R01768, EC 1.17.1.4). Catalysed by xanthine dehydrogenase small subunit: xdhA (PanNE5_28400); xanthine dehydrogenase large subunit: xdhB (PanNE5_28390).
Step 7: Xanthine => Urate. Xanthine + NAD+ + H2O <=> Urate + NADH + H+ (R02103, EC 1.17.1.4). Catalysed by xanthine dehydrogenase small subunit: xdhA; xanthine dehydrogenase large subunit: xdhB.

Guanine ribonucleotide biosynthesis, IMP => GDP,GTP (module M00050, complete in this genome):
Step 1: IMP => Xanthosine 5'-phosphate. IMP + NAD+ + H2O <=> Xanthosine 5'-phosphate + NADH + H+ (R01130, EC 1.1.1.205). Catalysed by IMP dehydrogenase: guaB (PanNE5_38900).
Step 2: Xanthosine 5'-phosphate => GMP. ATP + Xanthosine 5'-phosphate + Ammonia <=> AMP + Diphosphate + GMP (R01230, EC 6.3.5.2). Catalysed by GMP synthase (glutamine-hydrolysing): guaA (PanNE5_38880). Alternatively: ATP + Xanthosine 5'-phosphate + L-Glutamine + H2O <=> AMP + Diphosphate + GMP + L-Glutamate (R01231, EC 6.3.5.2). Catalysed by GMP synthase (glutamine-hydrolysing): guaA.
Step 3: GMP <=> GDP. ATP + GMP <=> ADP + GDP (R00332, EC 2.7.4.8). Catalysed by guanylate kinase: gmk (PanNE5_32130).
Step 4: GDP <=> GTP. ATP + GDP <=> ADP + GTP (R00330, EC 2.7.4.6). Catalysed by nucleoside-diphosphate kinase: ndk (PanNE5_41100).

Adenine ribonucleotide biosynthesis, IMP => ADP,ATP (module M00049, complete in this genome):
Step 1: IMP => N6-(1,2-Dicarboxyethyl)-AMP. GTP + IMP + L-Aspartate <=> GDP + Orthophosphate + N6-(1,2-Dicarboxyethyl)-AMP (R01135, EC 6.3.4.4). Catalysed by adenylosuccinate synthase: purA_1 (PanNE5_06360), purA_2 (PanNE5_08940), purA_3 (PanNE5_40970).
Step 2: N6-(1,2-Dicarboxyethyl)-AMP => AMP. N6-(1,2-Dicarboxyethyl)-AMP <=> Fumarate + AMP (R01083, EC 4.3.2.2). Catalysed by adenylosuccinate lyase: purB.
Step 3: AMP <=> ADP. ATP + AMP <=> 2 ADP (R00127, EC 2.7.4.3). Catalysed by adenylate kinase: adk (PanNE5_23910).
Step 4: ADP <=> ATP. ATP + NDP <=> ADP + Nucleoside triphosphate (R00331, EC 2.7.4.6). Catalysed by nucleoside-diphosphate kinase: ndk.

Deoxyribonucleotide biosynthesis, ADP/GDP/CDP/UDP => dATP/dGTP/dCTP/dUTP (module M00053, complete in this genome):
Step 1: ADP => dADP. dADP + Thioredoxin disulfide + H2O <=> Thioredoxin + ADP (R02017, EC 1.17.4.1). Catalysed by ribonucleoside-diphosphate reductase alpha chain: nrdA (PanNE5_20110), PanNE5_36760; ribonucleoside-diphosphate reductase beta chain: nrdB (PanNE5_20130).
Step 2: dADP <=> dATP. ATP + dADP <=> ADP + dATP (R01137, EC 2.7.4.6). Catalysed by nucleoside-diphosphate kinase: ndk.
Step 3: New starting compound: GDP => dGDP. dGDP + Thioredoxin disulfide + H2O <=> GDP + Thioredoxin (R02019, EC 1.17.4.1). Catalysed by ribonucleoside-diphosphate reductase alpha chain: nrdA, PanNE5_36760; ribonucleoside-diphosphate reductase beta chain: nrdB.
Step 4: dGDP <=> dGTP. ATP + dGDP <=> ADP + dGTP (R01857, EC 2.7.4.6). Catalysed by nucleoside-diphosphate kinase: ndk.
Step 5: New starting compound: CDP => dCDP. dCDP + Thioredoxin disulfide + H2O <=> Thioredoxin + CDP (R02024, EC 1.17.4.1). Catalysed by ribonucleoside-diphosphate reductase alpha chain: nrdA, PanNE5_36760; ribonucleoside-diphosphate reductase beta chain: nrdB.
Step 6: dCDP => dCTP. ATP + dCDP <=> ADP + dCTP (R02326, EC 2.7.4.6). Catalysed by nucleoside-diphosphate kinase: ndk.
Step 7: New starting compound: UDP => dUDP. dUDP + Thioredoxin disulfide + H2O <=> Thioredoxin + UDP (R02018, EC 1.17.4.1). Catalysed by ribonucleoside-diphosphate reductase alpha chain: nrdA, PanNE5_36760; ribonucleoside-diphosphate reductase beta chain: nrdB.
Step 8: dUDP => dUTP. ATP + dUDP <=> ADP + dUTP (R02331, EC 2.7.4.6). Catalysed by nucleoside-diphosphate kinase: ndk.

Guanine ribonucleotide degradation, GMP => Urate (module M00959, complete in this genome):
Step 1: GMP => Guanosine. GMP + H2O <=> Guanosine + Orthophosphate (R01227, EC 3.1.3.5). Catalysed by 5'-nucleotidase: PanNE5_06230; 5'/3'-nucleotidase: surE.
Step 2: Guanosine <=> Guanine. Guanosine + Orthophosphate <=> Guanine + alpha-D-Ribose 1-phosphate (R02147, EC 2.4.2.1). Catalysed by purine-nucleoside/S-methyl-5'-thioadenosine phosphorylase / adenosine deaminase: PanNE5_33730; purine/pyrimidine-nucleoside phosphorylase: PanNE5_23840.
Step 3: Guanine => Xanthine. Guanine + H2O <=> Xanthine + Ammonia (R01676, EC 3.5.4.3). Catalysed by guanine deaminase: guaD (PanNE5_28350).
Step 4: Xanthine => Urate. Reaction R02103 (xdhA, xdhB), as in step 7 of module M00958.

Purine degradation, xanthine => urea (module M00546, partly present):
Step 1: Xanthine => Urate. Reaction R02103 (xdhA, xdhB), as in step 7 of module M00958.
Step 2: Urate => 5-Hydroxyisourate. Reaction R02106 or R09514. No gene is listed for this step.
Step 3: 5-Hydroxyisourate => 5-Hydroxy-2-oxo-4-ureido-2,5-dihydro-1H-imidazole-5-carboxylate. 5-Hydroxyisourate + H2O <=> 5-Hydroxy-2-oxo-4-ureido-2,5-dihydro-1H-imidazole-5-carboxylate (R06601, EC 3.5.2.17). Catalysed by 5-hydroxyisourate hydrolase: PanNE5_38660.
Step 4: 5-Hydroxy-2-oxo-4-ureido-2,5-dihydro-1H-imidazole-5-carboxylate => (S)-Allantoin. 5-Hydroxy-2-oxo-4-ureido-2,5-dihydro-1H-imidazole-5-carboxylate <=> (S)-Allantoin + CO2 (R06604, EC 4.1.1.97). Catalysed by 2-oxo-4-hydroxy-4-carboxy-5-ureidoimidazoline decarboxylase: PanNE5_38750.
Step 5: (S)-Allantoin <=> Allantoate. (S)-Allantoin + H2O <=> Allantoate (R02425, EC 3.5.2.5). Catalysed by allantoinase: PanNE5_38760.
Step 6: Allantoate <=> Urea. Allantoate + H2O <=> (S)-Ureidoglycolate + Urea (R02422, EC 3.5.3.4). Catalysed by allantoicase: alc1_1 (PanNE5_29060), alc1_2 (PanNE5_38740).

Further reactions:
* D-Ribose 5-phosphate => 5-Phospho-alpha-D-ribose 1-diphosphate. ATP + D-Ribose 5-phosphate <=> AMP + 5-Phospho-alpha-D-ribose 1-diphosphate (R01049, EC 2.7.6.1). Catalysed by ribose-phosphate pyrophosphokinase: prsA (PanNE5_08540), PanNE5_36500.
* 1-(5'-Phosphoribosyl)-5-amino-4-imidazolecarboxamide <=> 5-Amino-4-imidazolecarboxyamide. 1-(5'-Phosphoribosyl)-5-amino-4-imidazolecarboxamide + Diphosphate <=> 5-Amino-4-imidazolecarboxyamide + 5-Phospho-alpha-D-ribose 1-diphosphate (R04378, EC 2.4.2.7). Catalysed by adenine phosphoribosyltransferase: apt (PanNE5_08350).
* AMP => Adenine. AMP + H2O <=> Adenine + D-Ribose 5-phosphate (R00182, EC 3.2.2.4). Catalysed by AMP nucleosidase: amn (PanNE5_03960).
* Adenine => Hypoxanthine. Adenine + H2O <=> Hypoxanthine + Ammonia (R01244, EC 3.5.4.2). Catalysed by adenine deaminase: add (PanNE5_28370).
* Hypoxanthine => IMP. IMP + Diphosphate <=> Hypoxanthine + 5-Phospho-alpha-D-ribose 1-diphosphate (R01132, EC 2.4.2.8). Catalysed by hypoxanthine phosphoribosyltransferase: PanNE5_20050.
* dAMP <=> dADP. ATP + dAMP <=> ADP + dADP (R01547, EC 2.7.4.3). Catalysed by adenylate kinase: adk.
* dAMP <=> Deoxyadenosine. dAMP + H2O <=> Deoxyadenosine + Orthophosphate (R02088, EC 3.1.3.5). Catalysed by 5'-nucleotidase: PanNE5_06230; 5'/3'-nucleotidase: surE.
* AMP <=> Adenine. AMP + Diphosphate <=> Adenine + 5-Phospho-alpha-D-ribose 1-diphosphate (R00190, EC 2.4.2.7). Catalysed by adenine phosphoribosyltransferase: apt.
* Adenosine <=> AMP. ATP + Adenosine <=> ADP + AMP (R00185, EC 2.7.1.20). Catalysed by adenosine kinase: PanNE5_20160.
* Adenosine <=> Adenine. Adenosine + Orthophosphate <=> Adenine + alpha-D-Ribose 1-phosphate (R01561, EC 2.4.2.1). Catalysed by purine-nucleoside/S-methyl-5'-thioadenosine phosphorylase / adenosine deaminase: PanNE5_33730; purine/pyrimidine-nucleoside phosphorylase: PanNE5_23840.
* Xanthine => Xanthosine 5'-phosphate. Xanthosine 5'-phosphate + Diphosphate <=> Xanthine + 5-Phospho-alpha-D-ribose 1-diphosphate (R02142, EC 2.4.2.8). Catalysed by hypoxanthine phosphoribosyltransferase: PanNE5_20050.
* Xanthosine 5'-phosphate => Xanthosine. Xanthosine 5'-phosphate + H2O <=> Xanthosine + Orthophosphate (R02719, EC 3.1.3.5). Catalysed by 5'-nucleotidase: PanNE5_06230; 5'/3'-nucleotidase: surE.
* Xanthosine <=> Xanthine. Xanthosine + Orthophosphate <=> Xanthine + alpha-D-Ribose 1-phosphate (R02297, EC 2.4.2.1). Catalysed by purine/pyrimidine-nucleoside phosphorylase: PanNE5_23840.
* (S)-Allantoin <=> (R)(-)-Allantoin (R03925, EC 5.1.99.3). Catalysed by allantoin racemase: PanNE5_44380.
* (S)-Ureidoglycine => (S)-Ureidoglycolate. (S)-Ureidoglycine + H2O <=> (S)-Ureidoglycolate + Ammonia (R05554, EC 3.5.3.26). Catalysed by (S)-ureidoglycine aminohydrolase: PanNE5_35860.
* (S)-Ureidoglycolate <=> Urea + Glyoxylate. (S)-Ureidoglycolate <=> Glyoxylate + Urea (R00776, EC 4.3.2.3). Catalysed by ureidoglycolate lyase: allA_1 (PanNE5_29050), allA_2 (PanNE5_38730).
* Urea => HCO3- + Ammonia. Urea + 2 H2O <=> HCO3- + 2 Ammonia (R13420, EC 3.5.1.5). Catalysed by urease subunit alpha: ureC (PanNE5_11110); urease subunit beta: ureB (PanNE5_11100); urease subunit gamma: ureA (PanNE5_11080).
* Oxamate => Oxalate + Ammonia. Oxamate + H2O <=> Oxalate + Ammonia (R11617, EC 3.5.1.126). Catalysed by oxamate amidohydrolase: PanNE5_35840.
* P1,P4-Bis(5'-adenosyl)tetraphosphate => ADP. P1,P4-Bis(5'-adenosyl)tetraphosphate + H2O <=> 2 ADP (R00125, EC 3.6.1.41). Catalysed by bis(5'-nucleosyl)-tetraphosphatase (symmetrical): apaH (PanNE5_21300).
* 3',5'-Cyclic AMP => AMP. 3',5'-Cyclic AMP + H2O <=> AMP (R00191, EC 3.1.4.53). Catalysed by 3',5'-cyclic-AMP phosphodiesterase: cpdA (PanNE5_28200).
* Guanine => GMP. GMP + Diphosphate <=> Guanine + 5-Phospho-alpha-D-ribose 1-diphosphate (R01229, EC 2.4.2.8). Catalysed by hypoxanthine phosphoribosyltransferase: PanNE5_20050.
* dGTP => dGMP. dGTP + H2O <=> dGMP + Diphosphate (R01855, EC 3.6.1.-). Catalysed by XTP/dITP diphosphohydrolase: PanNE5_32100.
* dGMP <=> Deoxyguanosine. dGMP + H2O <=> Deoxyguanosine + Orthophosphate (R01968, EC 3.1.3.5). Catalysed by 5'-nucleotidase: PanNE5_06230; 5'/3'-nucleotidase: surE.
* dGMP <=> dGDP. ATP + dGMP <=> ADP + dGDP (R02090, EC 2.7.4.8). Catalysed by guanylate kinase: gmk.
* N6-Succino-2-amino-2'-deoxyadenylate => dZMP. N6-Succino-2-amino-2'-deoxyadenylate <=> dZMP + Fumarate (R12851, EC 4.3.2.2). Catalysed by adenylosuccinate lyase: purB.
* dZMP => dZDP. dZMP + ATP <=> dZDP + ADP (R12852, EC 2.7.4.8). Catalysed by guanylate kinase: gmk.
* dZDP => dZTP. dZDP + ATP <=> dZTP + ADP (R12853, EC 2.7.4.6). Catalysed by nucleoside-diphosphate kinase: ndk.
* dGTP => Deoxyguanosine. dGTP + H2O <=> Deoxyguanosine + Triphosphate (R01856, EC 3.1.5.1). Catalysed by dGTPase: PanNE5_17980.
* GTP => Guanosine 3'-diphosphate 5'-triphosphate. ATP + GTP <=> AMP + Guanosine 3'-diphosphate 5'-triphosphate (R00429, EC 2.7.6.5). Catalysed by GTP pyrophosphokinase: relA (PanNE5_32860); GTP diphosphokinase / guanosine-3',5'-bis(diphosphate) 3'-diphosphatase: PanNE5_32150.
* Guanosine 3'-diphosphate 5'-triphosphate <=> Guanosine 3',5'-bis(diphosphate). Guanosine 3'-diphosphate 5'-triphosphate + H2O <=> Guanosine 3',5'-bis(diphosphate) + Orthophosphate (R03409, EC 3.6.1.11, 3.6.1.40). Catalysed by exopolyphosphatase / guanosine-5'-triphosphate,3'-diphosphate pyrophosphatase: ppx (PanNE5_29290).
* Guanosine 3',5'-bis(diphosphate) <=> GDP. Guanosine 3',5'-bis(diphosphate) + H2O <=> GDP + Diphosphate (R00336, EC 3.1.7.2). Catalysed by GTP diphosphokinase / guanosine-3',5'-bis(diphosphate) 3'-diphosphatase: PanNE5_32150.
* IDP <=> ITP. ATP + IDP <=> ADP + ITP (R00722, EC 2.7.4.6). Catalysed by nucleoside-diphosphate kinase: ndk.
* ITP => IMP. ITP + H2O <=> IMP + Diphosphate (R00720, EC 3.6.1.66). Catalysed by XTP/dITP diphosphohydrolase: PanNE5_32100.
* ADP-ribose => D-Ribose 5-phosphate. ADP-ribose + H2O <=> AMP + D-Ribose 5-phosphate (R01054, EC 3.6.1.13, 3.6.1.-). Catalysed by ADP-ribose diphosphatase: PanNE5_42120.
* alpha-D-Ribose 1-phosphate <=> D-Ribose 5-phosphate (R01057, EC 5.4.2.2). Catalysed by phosphomannomutase / phosphoglucomutase: pgm (PanNE5_21360).
* XTP => Xanthosine 5'-phosphate. XTP + H2O <=> Xanthosine 5'-phosphate + Diphosphate (R02720, EC 3.6.1.66). Catalysed by XTP/dITP diphosphohydrolase: PanNE5_32100.
* dIDP <=> dITP. ATP + dIDP <=> ADP + dITP (R03530, EC 2.7.4.6). Catalysed by nucleoside-diphosphate kinase: ndk.
* dITP => 2'-Deoxyinosine 5'-phosphate. dITP + H2O <=> 2'-Deoxyinosine 5'-phosphate + Diphosphate (R03531, EC 3.6.1.66). Catalysed by XTP/dITP diphosphohydrolase: PanNE5_32100.
* 3'-AMP => Adenosine. 3'-AMP + H2O <=> Adenosine + Orthophosphate (R01562, EC 3.1.3.6). Catalysed by 5'/3'-nucleotidase: surE.
* Guanosine 3'-phosphate => Guanosine. Guanosine 3'-phosphate + H2O <=> Guanosine + Orthophosphate (R02148, EC 3.1.3.6). Catalysed by 5'/3'-nucleotidase: surE.
* Sulfate => Adenylyl sulfate. ATP + Sulfate <=> Diphosphate + Adenylyl sulfate (R00529, EC 2.7.7.4). Catalysed by bifunctional enzyme CysN/CysC: PanNE5_17210; sulfate adenylyltransferase subunit 1: cysN (PanNE5_02810); sulfate adenylyltransferase subunit 2: cysD-1 (PanNE5_02820), PanNE5_17220.
* Adenylyl sulfate => 3'-Phosphoadenylyl sulfate. ATP + Adenylyl sulfate <=> ADP + 3'-Phosphoadenylyl sulfate (R00509, EC 2.7.1.25). Catalysed by bifunctional enzyme CysN/CysC: PanNE5_17210.

Modules complete in this genome:
* De novo purine biosynthesis, PRPP + glutamine => IMP (M00048)
* Adenine ribonucleotide biosynthesis, IMP => ADP,ATP (M00049)
* Guanine ribonucleotide biosynthesis, IMP => GDP,GTP (M00050)
* Deoxyribonucleotide biosynthesis, ADP/GDP/CDP/UDP => dATP/dGTP/dCTP/dUTP (M00053)
* PRPP biosynthesis, ribose-5P => PRPP (M00005)
* Guanine ribonucleotide degradation, GMP => Urate (M00959)
* Adenine ribonucleotide degradation, AMP => Urate (M00958)
